Organism: Stutzerimonas degradans. Proteins placed by automatic annotation (unreviewed entries).

Member: tRNA (guanine(46)-N(7))-methyltransferase (EC 2.1.1.33). Genes: trmB (CXK95_14690, A0A8E2U429)
  guanosine(46) in tRNA + S-adenosyl-L-methionine = N(7)-methylguanosine(46) in tRNA + S-adenosyl-L-homocysteine [RHEA:42708]

Pathway: N(7)-methylguanine-tRNA biosynthesis (trna modification) in Stutzerimonas degradans.
